Organism: Coraliomargarita akajimensis DSM 45221, genome GCF_000025905.1 (Verrucomicrobiota); 6 of 6 orthologous groups of one pathway present.

- GdhA, Glutamate dehydrogenase (COG0334; EC 1.4.1.2;EC 1.4.1.4): CAKA_RS07555 (WP_013043268.1, 441 aa)
- GlnA, Glutamine synthetase (COG0174; EC 6.3.1.2): CAKA_RS10295 (WP_013043812.1, 472 aa), CAKA_RS13650 (WP_013044481.1, 341 aa)
- GltB1, Glutamate synthase domain 1 (COG0067; EC 1.4.1.13): CAKA_RS09280 (WP_013043609.1, 1551 aa)
- GltB2, Glutamate synthase domain 2 (COG0069; EC 1.4.1.13): CAKA_RS09280 (WP_013043609.1, 1551 aa)
- GltB3, Glutamate synthase domain 3 (COG0070; EC 1.4.1.13): CAKA_RS09280 (WP_013043609.1, 1551 aa)
- GltD, NADPH-dependent glutamate synthase small chain (COG0493; EC 1.4.1.13): CAKA_RS09285 (WP_013043610.1, 495 aa)

Pathway or system: Glutamine biosynthesis.
